D-alanine biosynthesis in Roseovarius lutimaris

Class: Amino-acid biosynthesis. Proteins placed by automatic annotation (unreviewed entries).

Sub-pathway: D-alanine from L-alanine
Step 1 of 1: alanine racemase (EC 5.1.1.1). Genes: SAMN04487859_101243 (A0A1I4YHT1)
  L-alanine = D-alanine [RHEA:20249]
